Organism: Brassica oleracea

Inferred computationally, by protein orthology, from the curated rice pathway; names of forms and residue numbers follow that pathway's proteins.

Steps (the source gives no order; links and order are inferred where one step's product is used by another):

Step 1: aspartate kinase plastidic
Reaction: L-Asp + ATP -> 4-Phospho-L-aspartate + ADP
Takes place in: plastid stroma
Catalysed by: aspartate kinase, aspartate kinase activity (EC 2.7.2.4)
Where:
  L-Asp = L-aspartate(1-)
  4-Phospho-L-aspartate = 4-phospho-L-aspartic acid
  aspartate kinase = any of Homologues of aspartokinase (LOC_OS03G63330.1), Homologues of bifunctional aspartokinase/homoserine dehydrogenase (LOC_OS08G25390.1)
  Homologues of aspartokinase (LOC_OS03G63330.1) = any of LOC106318648, LOC106322832, LOC106334256, LOC106327270
  Homologues of bifunctional aspartokinase/homoserine dehydrogenase (LOC_OS08G25390.1) = any of LOC106294858, LOC106305801
Leads to: step 2

Step 2: aspartate-semialdehyde dehydrogenase plastidic
Reaction: 4-Phospho-L-aspartate + NADPH + H+ -> L-Aspartate 4-semialdehyde + NADP+ + Pi
Takes place in: plastid stroma
Catalysed by: Homologues of semialdehyde dehydrogenase (LOC_OS03G55280.1), aspartate-semialdehyde dehydrogenase (NADP+) activity (EC 1.2.1.11)
Where:
  L-Aspartate 4-semialdehyde = L-aspartic 4-semialdehyde
  Homologues of semialdehyde dehydrogenase (LOC_OS03G55280.1) = any of LOC106343849, LOC106311702
Follows, from another pathway: aspartate kinase
Leads to: step 3

Step 3: dihydrodipicolinate synthase plastidic
Reaction: L-Aspartate 4-semialdehyde + PYR -> 2,3-Dihydrodipicolinate + 2 H2O
Takes place in: plastid stroma
Catalysed by: Homologues of dihydrodipicolinate synthase (LOC_OS04G18200.1), amine-lyase activity (EC 4.3.3)
Where:
  PYR = pyruvate
  2,3-Dihydrodipicolinate = (S)-2,3-dihydrodipicolinic acid
  Homologues of dihydrodipicolinate synthase (LOC_OS04G18200.1) = any of LOC106342756, LOC106309680, LOC106337532, LOC106341384
Leads to: step 4

Step 4: dihydrodipicolinate reductase plastidic
Reaction: 2,3-Dihydrodipicolinate + H+ + NAD(P)H -> L-2,3,4,5-Tetrahydrodipicolinate + NAD(P)+
Takes place in: plastid stroma
Catalysed by: dihydrodipicolinate reductase, 4-hydroxy-tetrahydrodipicolinate reductase activity (EC 1.17.1.8)
Where:
  NAD(P)H = any of NADH, NADPH
  L-2,3,4,5-Tetrahydrodipicolinate = (S)-2,3,4,5-tetrahydrodipicolinate(2-)
  NAD(P)+ = any of NAD+, NADP+
  dihydrodipicolinate reductase = any of Homologues of dihydrodipicolinate reductase (LOC_OS02G24020.1), LOC106331886
  Homologues of dihydrodipicolinate reductase (LOC_OS02G24020.1) = any of LOC106339520, LOC106328178
Follows, from another pathway: dihydrodipicolinate synthase
Leads to: step 5

Step 5: diaminopimelate aminotransferase plastidic
Reaction: L-2,3,4,5-Tetrahydrodipicolinate + L-Glu + H2O -> LL-2,6-Diaminopimelate + 2OG
Takes place in: plastid stroma
Catalysed by: diaminopimelate aminotransferase, transaminase activity (EC 2.6.1)
Where:
  L-Glu = L-glutamate(1-)
  LL-2,6-Diaminopimelate = LL-2,6-diaminopimelic acid
  2OG = 2-oxoglutarate(2-)
  diaminopimelate aminotransferase = any of LOC106332882, Homologues of diaminopimelate aminotransferase (LOC_Os03g18810)
  Homologues of diaminopimelate aminotransferase (LOC_Os03g18810) = any of LOC106334809, LOC106295275
Follows, from another pathway: dihydrodipicolinate reductase

Step 6: diaminopimelate decarboxylase plastidic
Reaction: H+ + meso-diaminopimelate -> CO2 + L-Lys
Takes place in: plastid stroma
Catalysed by: Homologues of pyridoxal-dependent decarboxylase protein (LOC_OS02G24354.1), diaminopimelate decarboxylase activity (EC 4.1.1.20)
Where:
  meso-diaminopimelate = meso-2,6-diaminopimelic acid
  L-Lys = L-lysinium(1+)
  Homologues of pyridoxal-dependent decarboxylase protein (LOC_OS02G24354.1) = any of LOC106319375, LOC106336396

Genes (20): LOC106294858, LOC106295275, LOC106305801, LOC106309680, LOC106311702, LOC106318648, LOC106319375, LOC106322832, LOC106327270, LOC106328178, LOC106331886, LOC106332882, LOC106334256, LOC106334809, LOC106336396, LOC106337532, LOC106339520, LOC106341384, LOC106342756, LOC106343849

Name of the pathway: Lysine biosynthesis VI
Plant Reactome R-BOL-1119419; GO: obsolete L-lysine biosynthetic process via diaminopimelate (GO:0009089)

Parent pathway: Amino acid biosynthesis